Clusters of the STRING functional association network
Organism: Lupinus angustifolius

Protein of unknown function DUF1442, and METABOLIC NETWORK MODULATOR 1-like: TanjilG_07404, TanjilG_08100, TanjilG_07381, TanjilG_29518, TanjilG_09337
Mixed, incl. PAR1 protein, and Protein of unknown function DUF1442: TanjilG_32270, TanjilG_05163, TanjilG_08348, TanjilG_13986, TanjilG_29874, TanjilG_14990
Mixed, incl. Negative regulation of anther dehiscence, and Basic helix-loop-helix leucine zipper transcription factor: TanjilG_27640, TanjilG_23976, TanjilG_16500, TanjilG_22300, TanjilG_07006, TanjilG_20278, TanjilG_07409, TanjilG_24966, TanjilG_31104, TanjilG_08328, TanjilG_30885, TanjilG_02896, TanjilG_08744, TanjilG_17211, TanjilG_17489, TanjilG_26358, TanjilG_03927, TanjilG_10466, TanjilG_30086, TanjilG_07718, TanjilG_05866, TanjilG_31748, TanjilG_04551, TanjilG_04546, TanjilG_13337
Mixed, incl. Coactivator CBP, KIX domain superfamily, and Basic helix-loop-helix leucine zipper transcription factor: TanjilG_23976, TanjilG_22300, TanjilG_07006, TanjilG_20278, TanjilG_07409, TanjilG_24966, TanjilG_31104, TanjilG_08328, TanjilG_30885, TanjilG_02896, TanjilG_08744, TanjilG_17489, TanjilG_26358, TanjilG_03927, TanjilG_10466, TanjilG_05866, TanjilG_04546, TanjilG_13337
Mixed, incl. Coactivator CBP, KIX domain superfamily, and OBERON1-like, PHD finger: TanjilG_07006, TanjilG_20278, TanjilG_07409, TanjilG_08328, TanjilG_30885, TanjilG_02896, TanjilG_08744, TanjilG_17489, TanjilG_03927, TanjilG_10466, TanjilG_05866, TanjilG_04546, TanjilG_13337
Mixed, incl. OBERON1-like, PHD finger, and Coactivator CBP, KIX domain superfamily: TanjilG_08328, TanjilG_30885, TanjilG_17489, TanjilG_04546, TanjilG_13337
Mixed, incl. Negative regulation of anther dehiscence, and Basic helix-loop-helix leucine zipper transcription factor: TanjilG_23976, TanjilG_22300, TanjilG_24966, TanjilG_31104, TanjilG_26358
Mixed, incl. Senescence regulator, and Agenet-like domain: TanjilG_27640, TanjilG_16500, TanjilG_30086, TanjilG_31748, TanjilG_04551
Mixed, incl. Transcription activator GLK1/2-like, and FLC EXPRESSOR/FLX-like: TanjilG_19316, TanjilG_20947, TanjilG_12123, TanjilG_25880, TanjilG_26705, TanjilG_32436, TanjilG_11175, TanjilG_19540, TanjilG_05323, TanjilG_08400, TanjilG_28760, TanjilG_21491, TanjilG_04005, TanjilG_05976, TanjilG_28068, TanjilG_04686, TanjilG_31746
Mostly uncharacterized, incl. Transcription activator GLK1/2-like, and FLC EXPRESSOR/FLX-like: TanjilG_20947, TanjilG_32436, TanjilG_11175, TanjilG_19540, TanjilG_05323, TanjilG_08400, TanjilG_28760, TanjilG_04005, TanjilG_05976, TanjilG_28068, TanjilG_04686
Mixed, incl. Transcription activator GLK1/2-like, and FLC EXPRESSOR/FLX-like: TanjilG_20947, TanjilG_32436, TanjilG_11175, TanjilG_19540, TanjilG_05323, TanjilG_28068
Mixed, incl. Thylakoid membrane protein Ssl2009-like, and indole-3-acetate carboxyl methyltransferase activity: TanjilG_10561, TanjilG_18052, TanjilG_18735, TanjilG_11220, TanjilG_26662, TanjilG_16377, TanjilG_23770, TanjilG_13586, TanjilG_30525, TanjilG_02500, TanjilG_22954, TanjilG_05386, TanjilG_05515, TanjilG_00908, TanjilG_20666, TanjilG_25440, TanjilG_17456, TanjilG_05751, TanjilG_05073, TanjilG_29669, TanjilG_23620, TanjilG_03208, TanjilG_27710, TanjilG_27776, TanjilG_27696, TanjilG_22825, TanjilG_22646
Mostly uncharacterized, incl. Thylakoid membrane protein Ssl2009-like, and STAG domain: TanjilG_10561, TanjilG_18052, TanjilG_11220, TanjilG_26662, TanjilG_16377, TanjilG_13586, TanjilG_30525, TanjilG_02500, TanjilG_22954, TanjilG_05386, TanjilG_05515, TanjilG_00908, TanjilG_25440, TanjilG_17456, TanjilG_05751, TanjilG_29669, TanjilG_23620, TanjilG_03208, TanjilG_27776, TanjilG_27696, TanjilG_22825
Mostly uncharacterized, incl. Thylakoid membrane protein Ssl2009-like, and STAG domain: TanjilG_10561, TanjilG_18052, TanjilG_11220, TanjilG_16377, TanjilG_13586, TanjilG_05386, TanjilG_00908, TanjilG_25440, TanjilG_17456, TanjilG_05751, TanjilG_29669, TanjilG_23620, TanjilG_03208, TanjilG_27776, TanjilG_27696, TanjilG_22825
Mixed, incl. indole-3-acetate carboxyl methyltransferase activity, and Lysosome: TanjilG_18052, TanjilG_13586, TanjilG_05751, TanjilG_29669, TanjilG_27696
RNA recognition motif: TanjilG_00351, TanjilG_07746, TanjilG_26977, TanjilG_31118, TanjilG_19388, TanjilG_23922, TanjilG_20491, TanjilG_14894, TanjilG_31131, TanjilG_20924, TanjilG_01633, TanjilG_10886, TanjilG_25094, TanjilG_11583, TanjilG_10945, TanjilG_31217, TanjilG_05326, TanjilG_05387, TanjilG_13911, TanjilG_20927, TanjilG_03568, TanjilG_17534, TanjilG_29250, TanjilG_19296, TanjilG_23756, TanjilG_02804, TanjilG_03479, TanjilG_08232, TanjilG_07179, TanjilG_28547, TanjilG_29208, TanjilG_08972, TanjilG_17841, TanjilG_21571, TanjilG_00518, TanjilG_12303, TanjilG_12399, TanjilG_17084, TanjilG_17398, TanjilG_17510, TanjilG_27544, TanjilG_19433, TanjilG_04972, TanjilG_03914, TanjilG_29680, TanjilG_30236, TanjilG_00842, TanjilG_23411, TanjilG_27925, TanjilG_16038, TanjilG_31740, TanjilG_02866, TanjilG_31741, TanjilG_30640, TanjilG_30591, TanjilG_22519, TanjilG_31453, TanjilG_18472
Mixed, incl. Thylakoid membrane protein Ssl2009-like, and Aspartic peptidase, active site: TanjilG_05386, TanjilG_00908, TanjilG_17456, TanjilG_23620, TanjilG_03208, TanjilG_27776
RNA recognition motif: TanjilG_00351, TanjilG_26977, TanjilG_31118, TanjilG_23922, TanjilG_14894, TanjilG_31131, TanjilG_20924, TanjilG_01633, TanjilG_10886, TanjilG_25094, TanjilG_11583, TanjilG_10945, TanjilG_31217, TanjilG_05326, TanjilG_05387, TanjilG_13911, TanjilG_20927, TanjilG_03568, TanjilG_17534, TanjilG_29250, TanjilG_19296, TanjilG_23756, TanjilG_02804, TanjilG_03479, TanjilG_08232, TanjilG_28547, TanjilG_29208, TanjilG_08972, TanjilG_17841, TanjilG_21571, TanjilG_00518, TanjilG_12303, TanjilG_12399, TanjilG_17084, TanjilG_17398, TanjilG_17510, TanjilG_27544, TanjilG_19433, TanjilG_04972, TanjilG_03914, TanjilG_29680, TanjilG_00842, TanjilG_23411, TanjilG_27925, TanjilG_16038, TanjilG_31740, TanjilG_02866, TanjilG_31741, TanjilG_30640, TanjilG_30591, TanjilG_22519, TanjilG_31453, TanjilG_18472
RNA recognition motif: TanjilG_00351, TanjilG_26977, TanjilG_31118, TanjilG_14894, TanjilG_31131, TanjilG_01633, TanjilG_10886, TanjilG_25094, TanjilG_11583, TanjilG_10945, TanjilG_31217, TanjilG_05387, TanjilG_13911, TanjilG_20927, TanjilG_03568, TanjilG_17534, TanjilG_29250, TanjilG_19296, TanjilG_23756, TanjilG_02804, TanjilG_03479, TanjilG_08232, TanjilG_28547, TanjilG_29208, TanjilG_08972, TanjilG_21571, TanjilG_12303, TanjilG_17084, TanjilG_17398, TanjilG_19433, TanjilG_04972, TanjilG_03914, TanjilG_29680, TanjilG_00842, TanjilG_16038, TanjilG_31740, TanjilG_02866, TanjilG_31741, TanjilG_30640, TanjilG_22519, TanjilG_31453
Mixed, incl. Regulation of signaling receptor activity, and Malectin-like domain: TanjilG_14517, TanjilG_01124, TanjilG_24346, TanjilG_09990, TanjilG_02769, TanjilG_08215, TanjilG_03646, TanjilG_19642, TanjilG_21731, TanjilG_17601, TanjilG_05233, TanjilG_22728, TanjilG_22737, TanjilG_26883, TanjilG_24681, TanjilG_02881, TanjilG_22604
Regulation of signaling receptor activity, and Malectin-like domain: TanjilG_14517, TanjilG_01124, TanjilG_24346, TanjilG_09990, TanjilG_02769, TanjilG_03646, TanjilG_21731, TanjilG_17601, TanjilG_26883, TanjilG_02881, TanjilG_22604
Regulation of signaling receptor activity, and Receptor-like protein kinase ANXUR1-like: TanjilG_14517, TanjilG_01124, TanjilG_02769, TanjilG_03646, TanjilG_17601, TanjilG_26883
RNA recognition motif: TanjilG_00351, TanjilG_26977, TanjilG_31131, TanjilG_01633, TanjilG_25094, TanjilG_10945, TanjilG_31217, TanjilG_05387, TanjilG_20927, TanjilG_03568, TanjilG_17534, TanjilG_29250, TanjilG_19296, TanjilG_23756, TanjilG_02804, TanjilG_03479, TanjilG_08232, TanjilG_28547, TanjilG_29208, TanjilG_08972, TanjilG_12303, TanjilG_17084, TanjilG_19433, TanjilG_03914, TanjilG_29680, TanjilG_16038, TanjilG_31740, TanjilG_02866, TanjilG_31741, TanjilG_30640, TanjilG_22519, TanjilG_31453
G protein activity, and Regulation of body fluid levels: TanjilG_13627, TanjilG_19490, TanjilG_07325, TanjilG_26676, TanjilG_27191, TanjilG_26415, TanjilG_29664, TanjilG_33020, TanjilG_04506, TanjilG_19086
Mixed, incl. Regulation of cell fate determination, and Chloroplast rRNA processing: TanjilG_00351, TanjilG_26977, TanjilG_31131, TanjilG_25094, TanjilG_10945, TanjilG_31217, TanjilG_20927, TanjilG_03568, TanjilG_17534, TanjilG_29250, TanjilG_19296, TanjilG_23756, TanjilG_08232, TanjilG_28547, TanjilG_29208, TanjilG_08972, TanjilG_12303, TanjilG_17084, TanjilG_19433, TanjilG_03914, TanjilG_29680, TanjilG_16038, TanjilG_31740, TanjilG_31741, TanjilG_30640, TanjilG_22519
Mixed, incl. Regulation of body fluid levels, and RuvA domain 2-like: TanjilG_13627, TanjilG_07325, TanjilG_26676, TanjilG_33020, TanjilG_04506
Mixed, incl. miRNA transport, and Ferric-chelate reductase (NADH) activity: TanjilG_07431, TanjilG_16634, TanjilG_32275, TanjilG_33028, TanjilG_29094, TanjilG_18556
Mixed, incl. Regulation of cell fate determination, and Positive regulation of mRNA processing: TanjilG_00351, TanjilG_26977, TanjilG_31131, TanjilG_25094, TanjilG_10945, TanjilG_20927, TanjilG_03568, TanjilG_17534, TanjilG_29250, TanjilG_19296, TanjilG_23756, TanjilG_08232, TanjilG_28547, TanjilG_29208, TanjilG_08972, TanjilG_17084, TanjilG_19433, TanjilG_03914, TanjilG_16038, TanjilG_31740, TanjilG_31741
Mixed, incl. Positive regulation of mRNA processing, and Regulation of cell fate determination: TanjilG_00351, TanjilG_26977, TanjilG_31131, TanjilG_25094, TanjilG_10945, TanjilG_03568, TanjilG_19296, TanjilG_08232, TanjilG_28547, TanjilG_17084, TanjilG_19433, TanjilG_31741
Mostly uncharacterized, incl. Munc13 homology 1, and Sorting nexin 2A/B: TanjilG_14599, TanjilG_07580, TanjilG_18026, TanjilG_29196, TanjilG_14594, TanjilG_19544, TanjilG_16404, TanjilG_31225, TanjilG_24044, TanjilG_07776, TanjilG_14155, TanjilG_24994, TanjilG_19881, TanjilG_29270, TanjilG_03469, TanjilG_24302, TanjilG_02569, TanjilG_06750, TanjilG_09077, TanjilG_21804, TanjilG_12950, TanjilG_13838, TanjilG_26610, TanjilG_26581, TanjilG_04801, TanjilG_05600, TanjilG_00037, TanjilG_21483, TanjilG_09854, TanjilG_07103, TanjilG_12562, TanjilG_16683, TanjilG_26053, TanjilG_05827, TanjilG_11772, TanjilG_00678, TanjilG_00650, TanjilG_32585, TanjilG_23399, TanjilG_04050, TanjilG_04063, TanjilG_22843, TanjilG_28343, TanjilG_28585, TanjilG_28605, TanjilG_04165, TanjilG_31806, TanjilG_32928, TanjilG_30672, TanjilG_30584, TanjilG_04503, TanjilG_31282, TanjilG_13307, TanjilG_13523, TanjilG_18529, TanjilG_19618
Mostly uncharacterized, incl. Munc13 homology 1, and MCAfunc domain: TanjilG_14599, TanjilG_18026, TanjilG_29196, TanjilG_14594, TanjilG_16404, TanjilG_31225, TanjilG_07776, TanjilG_14155, TanjilG_24994, TanjilG_29270, TanjilG_03469, TanjilG_02569, TanjilG_06750, TanjilG_09077, TanjilG_21804, TanjilG_12950, TanjilG_13838, TanjilG_26610, TanjilG_26581, TanjilG_04801, TanjilG_05600, TanjilG_00037, TanjilG_21483, TanjilG_09854, TanjilG_07103, TanjilG_12562, TanjilG_16683, TanjilG_26053, TanjilG_05827, TanjilG_11772, TanjilG_00650, TanjilG_23399, TanjilG_04063, TanjilG_22843, TanjilG_28343, TanjilG_28585, TanjilG_28605, TanjilG_04165, TanjilG_31806, TanjilG_32928, TanjilG_30584, TanjilG_04503, TanjilG_31282, TanjilG_13523, TanjilG_19618
Mixed, incl. Munc13 homology 1, and CTD phosphatase Fcp1: TanjilG_14599, TanjilG_14594, TanjilG_16404, TanjilG_31225, TanjilG_07776, TanjilG_24994, TanjilG_02569, TanjilG_06750, TanjilG_21804, TanjilG_13838, TanjilG_26610, TanjilG_26581, TanjilG_05600, TanjilG_00037, TanjilG_09854, TanjilG_12562, TanjilG_05827, TanjilG_11772, TanjilG_23399, TanjilG_28343, TanjilG_04165, TanjilG_31806, TanjilG_32928, TanjilG_04503, TanjilG_31282
Mixed, incl. Transcription factor bHLH11/121, and Munc13 homology 1: TanjilG_14599, TanjilG_14594, TanjilG_16404, TanjilG_31225, TanjilG_24994, TanjilG_02569, TanjilG_13838, TanjilG_26581, TanjilG_05600, TanjilG_00037, TanjilG_09854, TanjilG_12562, TanjilG_11772, TanjilG_23399, TanjilG_04165, TanjilG_31806, TanjilG_32928, TanjilG_31282
Mixed, incl. Chalcone isomerase like, and NADH dehydrogenase-like complex, subunit S: TanjilG_14599, TanjilG_05600, TanjilG_09854, TanjilG_12562, TanjilG_11772, TanjilG_23399, TanjilG_31806, TanjilG_31282
Mixed, incl. Negative regulation of response to water deprivation, and poly(A) binding: TanjilG_00351, TanjilG_26977, TanjilG_10945, TanjilG_08232, TanjilG_31741
Mixed, incl. rRNA transcription, and Munc13 homology 1: TanjilG_14594, TanjilG_31225, TanjilG_13838, TanjilG_26581, TanjilG_04165, TanjilG_32928
Mixed, incl. CTD phosphatase Fcp1, and Munc13 homology 1: TanjilG_07776, TanjilG_06750, TanjilG_21804, TanjilG_26610, TanjilG_05827, TanjilG_28343, TanjilG_04503
Mixed, incl. MCAfunc domain, and Positive regulation of cell growth: TanjilG_18026, TanjilG_29196, TanjilG_14155, TanjilG_29270, TanjilG_03469, TanjilG_12950, TanjilG_04801, TanjilG_21483, TanjilG_16683, TanjilG_26053, TanjilG_00650, TanjilG_04063, TanjilG_22843, TanjilG_28585, TanjilG_28605, TanjilG_30584, TanjilG_13523, TanjilG_19618
Mixed, incl. MCAfunc domain, and AT-rich interactive domain-containing protein 4: TanjilG_18026, TanjilG_29196, TanjilG_14155, TanjilG_21483, TanjilG_16683, TanjilG_26053, TanjilG_22843, TanjilG_28585, TanjilG_28605, TanjilG_30584, TanjilG_13523, TanjilG_19618
Mixed, incl. MCAfunc domain, and Positive regulation of cell growth: TanjilG_29196, TanjilG_26053, TanjilG_22843, TanjilG_28585, TanjilG_28605
